Organism: Pseudooceanicola atlanticus. Proteins placed by automatic annotation (unreviewed entries).

Other members. Genes: lspA (ATO9_23080, A0A0A0E8S2), lspA (ATO9_23450, A0A0A0EB90), lspA (ATO9_01055, A0A0A0ELR8)

Pathway: lipoprotein biosynthesis (signal peptide cleavage) (protein modification) in Pseudooceanicola atlanticus.
